Transport, Outer Membrane in Gordonia bronchialis DSM 43247
Subsystem of EMBL GEMs Gordonia bronchialis DSM 43247, a genome-scale metabolic model of Gordonia bronchialis DSM 43247. It holds 8 reactions and 1 gene.
The model file names no subsystems; reactions are grouped by the subsystem or pathway that their identifiers have in BiGG, VMH, KEGG or MetaCyc, so a group may be only a fragment of its pathway.

reaction | equation | compartment | EC | gene rule | PMID
Arsenate transporter (extracellular to periplasm) | Arsenate [extracellular space] <=> Arsenate [periplasm] | several | - | - | -
Fatty acid (dodecanoate) transport via facilitated irreversible diffusion (extracellular to periplasm) | Dodecanoate (n-C12:0) [extracellular space] => Dodecanoate (n-C12:0) [periplasm] | several | - | - | -
Hexadecenoate transport via facilitated irreversible diffusion (extracellular to periplasm) | Hexadecenoate (n-C16:1) [extracellular space] => Hexadecenoate (n-C16:1) [periplasm] | several | - | - | -
4-hydroxyphenylacetate transport via diffusion (extracellular to periplasm) | 4-Hydroxyphenylacetate [extracellular space] <=> 4-Hydroxyphenylacetate [periplasm] | several | - | WP_012833794.1 | -
Octadecenoate (n-C18:1) transport via facilitated irreversible diffusion (extracellular to periplasm) | Octadecenoate (n-C18:1) [extracellular space] => Octadecenoate (n-C18:1) [periplasm] | several | - | - | -
Protoheme transport irreversible out via diffusion (periplasm to extracellular) | Protoheme [periplasm] => Protoheme [extracellular space] | several | - | - | -
P Xylt1 | P-methyltoluene [extracellular space] <=> P-methyltoluene [periplasm] | several | - | - | -
Tetradecanoate transport via facilitated irreversible diffusion (extracellular to periplasm) | Tetradecanoate (n-C14:0) [extracellular space] => Tetradecanoate (n-C14:0) [periplasm] | several | - | - | -